Organism: Oryza sativa ssp. japonica
Source: MapMan bin assignment (PLAZA 5.0)

Transporter (13):
LOC4324187, LOC4331542, LOC4331634, LOC4331635, LOC4331637, LOC4335113, LOC4335115, LOC4335116, LOC4340904, LOC4346342, LOC4348740, LOC4348741, LOC9267349

Transporter (3):
LOC4331090, LOC9270401, LOC4341088

Transporter trafficking factor (2):
- LOC4342601 (SEC12-like protein 1)
- LOC9270427 (SEC12-like protein 1)

MapMan bin: Nutrient uptake > phosphorus assimilation > phosphate uptake
Identifier: 25.3.2
Parent bin: Nutrient uptake > phosphorus assimilation
Child terms with annotated genes: Nutrient uptake > phosphorus assimilation > phosphate uptake > phosphate transporter (PHT1) (13); Nutrient uptake > phosphorus assimilation > phosphate uptake > phosphate transporter (PHO1) (3); Nutrient uptake > phosphorus assimilation > phosphate uptake > phosphate transporter trafficking factor (PHF1) (2)
